Organism: Oryza rufipogon
Source: OrufipogonCyc enzyme list, placed on PMN pathways by enzyme name (computationally predicted pathway/genome database)

Steps:
1. ATP + L-methionine + H2O => S-adenosyl-L-methionine + phosphate + diphosphate (EC 2.5.1.6)
   enzyme: methionine adenosyltransferase, encoded by ORUFI01G13240, ORUFI01G14960, ORUFI05G02560

Genes (3): ORUFI01G13240, ORUFI01G14960, ORUFI05G02560

Pathway name: S-adenosyl-L-methionine biosynthesis

Identifier: SAM-PWY
Synonyms: S-adenosylmethionine biosynthesis
Pathway class: S-adenosyl-L-methionine Biosynthesis
Part of: L-methionine salvage cycle I (bacteria and plants); L-methionine salvage cycle II (plants)
Linked pathways: L-methionine -> L-methionine biosynthesis I
Evidence in the reference record: experimental

Summary (from the reference record of this pathway):
The biosynthesis of S-adenosylmethionine (SAM), an important methyl donor, is from methionine. The condensation of methionine and ATP results in a positively charged and thus active sulfonium ion in SAM, and consequently the bounded methyl group can be easily transferred to methyl acceptors.
